Pathway: Tryptophan metabolism - Actinacidiphila bryophytorum
KEGG pathway abry00380
Organism: Actinacidiphila bryophytorum (Prokaryotes > Bacteria > Actinomycetota > Actinacidiphila)
Genes are placed on KEGG's reference pathway by orthology. The organism may not use every step.
Class: Metabolism > Amino acid metabolism

Reactions
* L-Tryptophan => L-Formylkynurenine. L-Tryptophan + Oxygen <=> L-Formylkynurenine (R00678, EC 1.13.11.11). Catalysed by tryptophan 2,3-dioxygenase: NYE86_33925.
* 3-Hydroxy-L-kynurenine => 3-Hydroxyanthranilate. 3-Hydroxy-L-kynurenine + H2O <=> 3-Hydroxyanthranilate + L-Alanine (R02668, EC 3.7.1.3). Catalysed by kynureninase: kynU (NYE86_33920).
* L-Tryptophan => Indole. L-Tryptophan + H2O <=> Indole + Pyruvate + Ammonia (R00673, EC 4.1.99.1). Catalysed by tryptophanase: NYE86_00400.
* 3-Hydroxyanthranilate => Cinnavalininate. 2 3-Hydroxyanthranilate + 4 Oxygen <=> Cinnavalininate + 2 Superoxide + 2 Hydrogen peroxide + 2 H+ (R02670, EC 1.11.1.21, 1.11.1.6). Catalysed by catalase: NYE86_29060; catalase-peroxidase: katG (NYE86_01250).
* Indole-3-acetaldehyde => Indole-3-acetate. Indole-3-acetaldehyde + NAD+ + H2O <=> Indole-3-acetate + NADH + H+ (R02678, EC 1.2.1.3). Catalysed by aldehyde dehydrogenase (NAD+): NYE86_10905, NYE86_30540.
* L-Formylkynurenine => Formylanthranilate. L-Formylkynurenine + H2O <=> Formylanthranilate + L-Alanine (R03936, EC 3.7.1.3). Catalysed by kynureninase: kynU.
* L-Kynurenine => Anthranilate. L-Kynurenine + H2O <=> Anthranilate + L-Alanine (R00987, EC 3.7.1.3). Catalysed by kynureninase: kynU.
* 2-Oxoadipate => Glutaryl-CoA. 2-Oxoadipate + CoA + NAD+ <=> Glutaryl-CoA + CO2 + NADH + H+ (R01933, EC 1.2.1.-). Catalysed by dihydrolipoyl dehydrogenase: lpdA (NYE86_09025), lpdA (NYE86_25105); 2-oxoglutarate dehydrogenase E2 component (dihydrolipoamide succinyltransferase): NYE86_30330.
* Glutaryl-CoA => Crotonoyl-CoA. Glutaryl-CoA + Electron-transferring flavoprotein <=> Crotonoyl-CoA + Reduced electron-transferring flavoprotein + CO2 (R02488, EC 1.3.8.6). Catalysed by glutaryl-CoA dehydrogenase: NYE86_10765.
* Crotonoyl-CoA => (S)-3-Hydroxybutanoyl-CoA. (S)-3-Hydroxybutanoyl-CoA <=> Crotonoyl-CoA + H2O (R03026, EC 4.2.1.17). Catalysed by enoyl-CoA hydratase: NYE86_27480; 3-hydroxyacyl-CoA dehydrogenase / enoyl-CoA hydratase / 3-hydroxybutyryl-CoA epimerase: NYE86_13785.
* (S)-3-Hydroxybutanoyl-CoA => Acetoacetyl-CoA. (S)-3-Hydroxybutanoyl-CoA + NAD+ <=> Acetoacetyl-CoA + NADH + H+ (R01975, EC 1.1.1.35). Catalysed by 3-hydroxyacyl-CoA dehydrogenase / enoyl-CoA hydratase / 3-hydroxybutyryl-CoA epimerase: NYE86_13785.
* Acetoacetyl-CoA => Acetyl-CoA. 2 Acetyl-CoA <=> CoA + Acetoacetyl-CoA (R00238, EC 2.3.1.9). Catalysed by acetyl-CoA C-acetyltransferase: NYE86_04880, NYE86_13780, NYE86_27760, NYE86_32115.
* 5-Hydroxyindoleacetaldehyde => 5-Hydroxyindoleacetate. 5-Hydroxyindoleacetaldehyde + NAD+ + H2O <=> 5-Hydroxyindoleacetate + H+ + NADH (R04903, EC 1.2.1.3). Catalysed by aldehyde dehydrogenase (NAD+): NYE86_10905, NYE86_30540.
